# Solute transport > carrier-mediated transport > IT superfamily > proton:sodium cation antiporter (NHD)

Organism: Triticum dicoccoides
Source: MapMan bin assignment (PLAZA 5.0)

Genes assigned to this bin (2):
- LOC119301067 (sodium/proton antiporter 1-like)
- LOC119308593 (sodium/proton antiporter 2-like)

Identifier: 24.2.7.3
Parent bin: Solute transport > carrier-mediated transport > IT superfamily
